Pectin degradation in Faecalibacterium langellae

Class: Glycan metabolism. Proteins placed by automatic annotation (unreviewed entries).

Sub-pathway: 2-dehydro-3-deoxy-D-gluconate from pectin
Step 1 of 5: pectinesterase (EC 3.1.1.11). Genes: CGS46_04960 (A0A2A6ZD62)
  [(1->4)-alpha-D-galacturonosyl methyl ester](n) + n H2O = [(1->4)-alpha-D-galacturonosyl](n) + n methanol + n H(+) [RHEA:22380]
Step 4 of 5: 5-dehydro-4-deoxy-D-glucuronate isomerase (EC 5.3.1.17). Genes: kduI (CGS46_08595, A0A2A6ZAI9)
  5-dehydro-4-deoxy-D-glucuronate = 3-deoxy-D-glycero-2,5-hexodiulosonate [RHEA:23896]
